Nutrient uptake > nitrogen assimilation > nitrate assimilation > nitrite reductase
Lupinus albus, MapMan bin assignment (PLAZA 5.0)

Identifier: 25.1.3.2
Parent bin: Nutrient uptake > nitrogen assimilation > nitrate assimilation

Genes assigned to this bin (1):
- Lalb_Chr05g0219191
